Na+-translocating NADH dehydrogenase in Aggregatimonas sangjinii F202Z8

Genome GCF_005943945.1 (Bacteroidota); 6 of 7 orthologous groups present.

- NqrA, Na+-transporting NADH:ubiquinone oxidoreductase, subunit NqrA (COG1726; EC 7.2.1.1): FGM00_RS02945 (WP_138851473.1, 449 aa)
  a ubiquinone + n Na(+)(in) + NADH + H(+) = a ubiquinol + n Na(+)(out) + NAD(+)
- NqrB, Na+-transporting NADH:ubiquinone oxidoreductase, subunit NqrB (COG1805; EC 7.2.1.1): FGM00_RS02950 (WP_236262888.1, 426 aa)
  a ubiquinone + n Na(+)(in) + NADH + H(+) = a ubiquinol + n Na(+)(out) + NAD(+)
- NqrC, Na+-transporting NADH:ubiquinone oxidoreductase, subunit NqrC (COG2869; EC 7.2.1.1): FGM00_RS02955 (WP_138851474.1, 251 aa)
  a ubiquinone + n Na(+)(in) + NADH + H(+) = a ubiquinol + n Na(+)(out) + NAD(+)
- NqrD, Na+-transporting NADH:ubiquinone oxidoreductase, subunit NqrD (COG1347; EC 7.2.1.1): FGM00_RS02960 (WP_138851475.1, 215 aa)
  a ubiquinone + n Na(+)(in) + NADH + H(+) = a ubiquinol + n Na(+)(out) + NAD(+)
- NqrE, Na+-transporting NADH:ubiquinone oxidoreductase, subunit NqrE (COG2209; EC 7.2.1.1): FGM00_RS02965 (WP_138851476.1, 253 aa)
  a ubiquinone + n Na(+)(in) + NADH + H(+) = a ubiquinol + n Na(+)(out) + NAD(+)
- NqrF, Na+-transporting NADH:ubiquinone oxidoreductase, subunit NqrF (COG2871; EC 7.2.1.1): FGM00_RS02970 (WP_138851477.1, 435 aa)
  a ubiquinone + n Na(+)(in) + NADH + H(+) = a ubiquinol + n Na(+)(out) + NAD(+)
Not found in this genome: NqrM (COG2991)
